Arginine and proline metabolism - Neobacillus oceani
KEGG pathway noce00330
Organism: Neobacillus oceani (Prokaryotes > Bacteria > Bacilli > Neobacillus)
Projected from a reference pathway through KEGG orthologs, so not all of it need apply to this organism.
Only part of this genome's gene assignments is listed here.
Class: Metabolism > Amino acid metabolism

## Proline metabolism (module M00972, complete in this genome)
Step 1: L-Ornithine <=> L-Glutamate 5-semialdehyde. Reaction R00667.
Step 2: L-Glutamate 5-semialdehyde <=> (S)-1-Pyrroline-5-carboxylate. L-Glutamate 5-semialdehyde <=> (S)-1-Pyrroline-5-carboxylate + H2O (R03314). Non-enzymatic.
Step 3: (S)-1-Pyrroline-5-carboxylate <=> L-Proline. L-Proline + NAD+ <=> (S)-1-Pyrroline-5-carboxylate + NADH + H+ (R01248, EC 1.5.1.2). Catalysed by pyrroline-5-carboxylate reductase: proC (V1499_17985). Alternatively: L-Proline + NADP+ <=> (S)-1-Pyrroline-5-carboxylate + NADPH + H+ (R01251, EC 1.5.1.2). Catalysed by pyrroline-5-carboxylate reductase: proC.
Step 4: L-Proline => (S)-1-Pyrroline-5-carboxylate. Reaction R01253.

## Polyamine biosynthesis, arginine => agmatine => putrescine => spermidine (module M00133, partly present)
Step 1: L-Arginine => Agmatine. Reaction R00566.
Step 2: Agmatine => Putrescine. Agmatine + H2O <=> Putrescine + Urea (R01157, EC 3.5.3.11). Catalysed by agmatinase: speB (V1499_21850).
Step 3: New starting compound: S-Adenosyl-L-methionine => S-Adenosylmethioninamine. S-Adenosyl-L-methionine + H+ <=> S-Adenosylmethioninamine + CO2 (R00178, EC 4.1.1.50). Catalysed by S-adenosylmethionine decarboxylase: speD (V1499_16075), speD (V1499_20790).
Step 4: S-Adenosylmethioninamine + Putrescine => Spermidine. S-Adenosylmethioninamine + Putrescine <=> 5'-Methylthioadenosine + Spermidine (R01920, EC 2.5.1.16). Catalysed by spermidine synthase: speE (V1499_21855).

## Further reactions
L-Arginine => L-Ornithine. L-Arginine + H2O <=> L-Ornithine + Urea (R00551, EC 3.5.3.1). Catalysed by arginase: rocF (V1499_01045).
L-1-Pyrroline-3-hydroxy-5-carboxylate => Hydroxyproline. Hydroxyproline + NAD+ <=> L-1-Pyrroline-3-hydroxy-5-carboxylate + NADH + H+ (R03291, EC 1.5.1.2). Catalysed by pyrroline-5-carboxylate reductase: proC.
L-1-Pyrroline-3-hydroxy-5-carboxylate => Hydroxyproline. Hydroxyproline + NADP+ <=> L-1-Pyrroline-3-hydroxy-5-carboxylate + NADPH + H+ (R03293, EC 1.5.1.2). Catalysed by pyrroline-5-carboxylate reductase: proC.
L-erythro-4-Hydroxyglutamate => (4R)-4-Hydroxy-2-oxoglutarate. D-Aspartate + (4R)-4-Hydroxy-2-oxoglutarate <=> Oxaloacetate + L-erythro-4-Hydroxyglutamate (R05053, EC 2.6.1.21). Catalysed by D-alanine transaminase: dat (V1499_16500).
Peptide => L-Proline. Peptide + H2O <=> L-Proline + Peptide (R00135, EC 3.4.11.5). Catalysed by proline iminopeptidase: V1499_14250.

## Modules complete in this genome
Proline metabolism (M00972)
